# Inositol phosphate metabolism - Argentina anserina (silverweed cinquefoil)
KEGG pathway aans00562
Organism: Argentina anserina (silverweed cinquefoil) (Eukaryotes > Plants > Eudicots > Rose family)
Derived from the reference map by orthology, which does not show that the pathway is active here.
Only part of this genome's gene assignments is listed here.
Class: Metabolism > Carbohydrate metabolism

## Inositol phosphate metabolism, PI=> PIP2 => Ins(1,4,5)P3 => Ins(1,3,4,5)P4 (module M00130, complete in this genome)
1. 1-Phosphatidyl-D-myo-inositol => 1-Phosphatidyl-1D-myo-inositol 4-phosphate. ATP + 1-Phosphatidyl-D-myo-inositol <=> ADP + 1-Phosphatidyl-1D-myo-inositol 4-phosphate (R03361, EC 2.7.1.67). Catalysed by phosphatidylinositol 4-kinase A: 126781941; phosphatidylinositol 4-kinase B: 126782404.
2. 1-Phosphatidyl-1D-myo-inositol 4-phosphate => 1-Phosphatidyl-D-myo-inositol 4,5-bisphosphate. ATP + 1-Phosphatidyl-1D-myo-inositol 4-phosphate <=> ADP + 1-Phosphatidyl-D-myo-inositol 4,5-bisphosphate (R03469, EC 2.7.1.68). Catalysed by 1-phosphatidylinositol-4-phosphate 5-kinase: 126784568, 126793522, 126800143, 126801176, 126801743, 126803653.
3. 1-Phosphatidyl-D-myo-inositol 4,5-bisphosphate => D-myo-Inositol 1,4,5-trisphosphate. 1-Phosphatidyl-D-myo-inositol 4,5-bisphosphate + H2O <=> D-myo-Inositol 1,4,5-trisphosphate + 1,2-Diacyl-sn-glycerol (R03435, EC 3.1.4.11). Catalysed by phosphatidylinositol phospholipase C, delta: 126786430, 126789460, 126804000, 126804168.
4. D-myo-Inositol 1,4,5-trisphosphate => 1D-myo-Inositol 1,3,4,5-tetrakisphosphate. ATP + D-myo-Inositol 1,4,5-trisphosphate <=> ADP + 1D-myo-Inositol 1,3,4,5-tetrakisphosphate (R03433, EC 2.7.1.127). Catalysed by 1D-myo-inositol-triphosphate 3-kinase: 126804765.

## Inositol phosphate metabolism, Ins(1,3,4)P3 => phytate (module M00132, complete in this genome)
1. 1D-myo-Inositol 1,3,4-trisphosphate => 1D-myo-Inositol 1,3,4,6-tetrakisphosphate. ATP + 1D-myo-Inositol 1,3,4-trisphosphate <=> ADP + 1D-myo-Inositol 1,3,4,6-tetrakisphosphate (R03429, EC 2.7.1.159). Catalysed by inositol-1,3,4-trisphosphate 5/6-kinase: 126805087.
2. 1D-myo-Inositol 1,3,4,6-tetrakisphosphate => 1D-myo-Inositol 1,3,4,5,6-pentakisphosphate. ATP + 1D-myo-Inositol 1,3,4,6-tetrakisphosphate <=> ADP + 1D-myo-Inositol 1,3,4,5,6-pentakisphosphate (R03478, EC 2.7.1.140). Catalysed by inositol-polyphosphate multikinase: 126794111.
3. 1D-myo-Inositol 1,3,4,5,6-pentakisphosphate => Phytic acid. Phytic acid + ADP <=> 1D-myo-Inositol 1,3,4,5,6-pentakisphosphate + ATP (R05202, EC 2.7.1.158). Catalysed by inositol-pentakisphosphate 2-kinase: 126784999.

## Further reactions
1D-myo-Inositol 1,3,4,5-tetrakisphosphate => 1D-myo-Inositol 1,3,4-trisphosphate. 1D-myo-Inositol 1,3,4,5-tetrakisphosphate + H2O <=> 1D-myo-Inositol 1,3,4-trisphosphate + Orthophosphate (R03430, EC 3.1.3.56). Catalysed by type I inositol polyphosphate 5-phosphatase IP5P1/2: 126795148.
1D-myo-Inositol 1,3,4-trisphosphate => D-myo-Inositol 3,4-bisphosphate. 1D-myo-Inositol 1,3,4-trisphosphate + H2O <=> D-myo-Inositol 3,4-bisphosphate + Orthophosphate (R03427, EC 3.1.3.57). Catalysed by 3'(2'), 5'-bisphosphate nucleotidase / inositol polyphosphate 1-phosphatase: 126789215.
1D-myo-Inositol 3-phosphate => myo-Inositol. 1D-myo-Inositol 3-phosphate + H2O <=> myo-Inositol + Orthophosphate (R01187, EC 3.1.3.25). Catalysed by myo-inositol-1(or 4)-monophosphatase: 126787196; inositol-phosphate phosphatase / L-galactose 1-phosphate phosphatase: 126785986; inositol-phosphate phosphatase / L-galactose 1-phosphate phosphatase / histidinol-phosphatase: 126783890.
1-Phosphatidyl-D-myo-inositol => Inositol 1-phosphate. 1-Phosphatidyl-D-myo-inositol + H2O <=> Inositol 1-phosphate + 1,2-Diacyl-sn-glycerol (R03332, EC 3.1.4.11). Catalysed by phosphatidylinositol phospholipase C, delta: 126786430, 126789460, 126804000, 126804168.
Inositol 1-phosphate => myo-Inositol. Inositol 1-phosphate + H2O <=> myo-Inositol + Orthophosphate (R01185, EC 3.1.3.25). Catalysed by myo-inositol-1(or 4)-monophosphatase: 126787196; inositol-phosphate phosphatase / L-galactose 1-phosphate phosphatase: 126785986; inositol-phosphate phosphatase / L-galactose 1-phosphate phosphatase / histidinol-phosphatase: 126783890.
3-Oxopropanoate => Acetyl-CoA. 3-Oxopropanoate + CoA + NAD+ <=> Acetyl-CoA + CO2 + NADH + H+ (R00705, EC 1.2.1.18, 1.2.1.27). Catalysed by malonate-semialdehyde dehydrogenase (acetylating) / methylmalonate-semialdehyde dehydrogenase: 126783523.
3-Oxopropanoate => Acetyl-CoA. 3-Oxopropanoate + CoA + NADP+ <=> Acetyl-CoA + CO2 + NADPH + H+ (R00706, EC 1.2.1.18). Catalysed by malonate-semialdehyde dehydrogenase (acetylating) / methylmalonate-semialdehyde dehydrogenase: 126783523.
Glycerone phosphate => D-Glyceraldehyde 3-phosphate. D-Glyceraldehyde 3-phosphate <=> Glycerone phosphate (R01015, EC 5.3.1.1). Catalysed by triosephosphate isomerase (TIM): 126782023.
myo-Inositol => D-Glucuronate. myo-Inositol + Oxygen <=> D-Glucuronate + H2O (R01184, EC 1.13.99.1). Catalysed by inositol oxygenase: 126793577, 126794739, 126800798.
myo-Inositol => 1-Phosphatidyl-D-myo-inositol. CDP-diacylglycerol + myo-Inositol <=> CMP + 1-Phosphatidyl-D-myo-inositol (R01802, EC 2.7.8.11). Catalysed by CDP-diacylglycerol--inositol 3-phosphatidyltransferase: 126795924.
1-Phosphatidyl-D-myo-inositol => 1-Phosphatidyl-1D-myo-inositol 3-phosphate. ATP + 1-Phosphatidyl-D-myo-inositol <=> ADP + 1-Phosphatidyl-1D-myo-inositol 3-phosphate (R03362, EC 2.7.1.137). Catalysed by phosphatidylinositol 3-kinase: 126789832.
1-Phosphatidyl-1D-myo-inositol 3-phosphate => 1-Phosphatidyl-1D-myo-inositol 3,5-bisphosphate. ATP + 1-Phosphatidyl-1D-myo-inositol 3-phosphate <=> ADP + 1-Phosphatidyl-1D-myo-inositol 3,5-bisphosphate (R05802, EC 2.7.1.150). Catalysed by 1-phosphatidylinositol-3-phosphate 5-kinase: 126785051, 126786193, 126792621, 126800505.
1-Phosphatidyl-1D-myo-inositol 3,5-bisphosphate => 1-Phosphatidyl-1D-myo-inositol 5-phosphate. 1-Phosphatidyl-1D-myo-inositol 3,5-bisphosphate + H2O <=> 1-Phosphatidyl-1D-myo-inositol 5-phosphate + Orthophosphate (R10928, EC 3.1.3.95). Catalysed by myotubularin-related protein 1/2: 126802061.
1-Phosphatidyl-1D-myo-inositol 4-phosphate => 1-Phosphatidyl-D-myo-inositol. 1-Phosphatidyl-1D-myo-inositol 4-phosphate + H2O <=> 1-Phosphatidyl-D-myo-inositol + Orthophosphate (R11680, EC 3.1.3.-). Catalysed by phosphatidylinositol 4-phosphatase: 126796554, 126798392.
myo-Inositol => 1D-myo-Inositol 3-phosphate. ATP + myo-Inositol <=> ADP + 1D-myo-Inositol 3-phosphate (R07279, EC 2.7.1.64). Catalysed by 1D-myo-inositol 3-kinase: 126788888.
D-myo-Inositol 1,4,5-trisphosphate => 1D-myo-Inositol 1,4-bisphosphate. D-myo-Inositol 1,4,5-trisphosphate + H2O <=> 1D-myo-Inositol 1,4-bisphosphate + Orthophosphate (R03394, EC 3.1.3.56). Catalysed by type I inositol polyphosphate 5-phosphatase IP5P1/2: 126795148.
1D-myo-Inositol 1,4-bisphosphate => myo-Inositol 4-phosphate. 1D-myo-Inositol 1,4-bisphosphate + H2O <=> myo-Inositol 4-phosphate + Orthophosphate (R03393, EC 3.1.3.57). Catalysed by 3'(2'), 5'-bisphosphate nucleotidase / inositol polyphosphate 1-phosphatase: 126789215.
myo-Inositol 4-phosphate => myo-Inositol. myo-Inositol 4-phosphate + H2O <=> myo-Inositol + Orthophosphate (R01186, EC 3.1.3.25). Catalysed by myo-inositol-1(or 4)-monophosphatase: 126787196; inositol-phosphate phosphatase / L-galactose 1-phosphate phosphatase: 126785986; inositol-phosphate phosphatase / L-galactose 1-phosphate phosphatase / histidinol-phosphatase: 126783890.
D-myo-Inositol 1,4,5-trisphosphate => 1D-myo-Inositol 1,4,5,6-tetrakisphosphate. ATP + D-myo-Inositol 1,4,5-trisphosphate <=> ADP + 1D-myo-Inositol 1,4,5,6-tetrakisphosphate (R05800, EC 2.7.1.151). Catalysed by inositol-polyphosphate multikinase: 126794111.
1D-myo-Inositol 1,4,5,6-tetrakisphosphate => 1D-myo-Inositol 1,3,4,5,6-pentakisphosphate. ATP + 1D-myo-Inositol 1,4,5,6-tetrakisphosphate <=> ADP + 1D-myo-Inositol 1,3,4,5,6-pentakisphosphate (R05801, EC 2.7.1.151). Catalysed by inositol-polyphosphate multikinase: 126794111.
1D-myo-Inositol 1,3,4,5-tetrakisphosphate => D-myo-Inositol 1,4,5-trisphosphate. 1D-myo-Inositol 1,3,4,5-tetrakisphosphate + H2O <=> D-myo-Inositol 1,4,5-trisphosphate + Orthophosphate (R03434, EC 3.1.3.62). Catalysed by multiple inositol-polyphosphate phosphatase / 2,3-bisphosphoglycerate 3-phosphatase: 126803765.
1D-myo-Inositol 1,3,4-trisphosphate => 1D-myo-Inositol 1,3,4,5-tetrakisphosphate. ATP + 1D-myo-Inositol 1,3,4-trisphosphate <=> ADP + 1D-myo-Inositol 1,3,4,5-tetrakisphosphate (R03428, EC 2.7.1.159). Catalysed by inositol-1,3,4-trisphosphate 5/6-kinase: 126805087.
Phytic acid => 1-Diphosinositol pentakisphosphate. ATP + Phytic acid <=> ADP + 1-Diphosinositol pentakisphosphate (R05799, EC 2.7.4.24). Catalysed by inositol-hexakisphosphate/diphosphoinositol-pentakisphosphate 1-kinase: 126797556.
5-PP-InsP5 => 1D-myo-Inositol 1,5-bis(diphosphate) 2,3,4,6-tetrakisphosphate. ATP + 5-PP-InsP5 <=> ADP + 1D-myo-Inositol 1,5-bis(diphosphate) 2,3,4,6-tetrakisphosphate (R08964, EC 2.7.4.24). Catalysed by inositol-hexakisphosphate/diphosphoinositol-pentakisphosphate 1-kinase: 126797556.
D-Glucose 6-phosphate <=> 1D-myo-Inositol 3-phosphate (R07324, EC 5.5.1.4). Catalysed by myo-inositol-1-phosphate synthase: 126795825.

## Modules complete in this genome
Inositol phosphate metabolism, PI=> PIP2 => Ins(1,4,5)P3 => Ins(1,3,4,5)P4 (M00130)
Inositol phosphate metabolism, Ins(1,3,4)P3 => phytate (M00132)
UDP-GlcA biosynthesis, myo-inositol => GlcA => UDP-GlcA (M00994)
